Dimethylallyl diphosphate biosynthesis in Chlorogloeopsis fritschii PCC 6912

Class: Isoprenoid biosynthesis. Proteins placed by automatic annotation (unreviewed entries).

Sub-pathway: dimethylallyl diphosphate from (2E)-4-hydroxy-3-methylbutenyl diphosphate
Step 1 of 1: 4-hydroxy-3-methylbut-2-enyl diphosphate reductase (EC 1.17.7.4). Genes: ispH (PCC6912_04990, A0A3S0ZZ52)
  dimethylallyl diphosphate + 2 oxidized [2Fe-2S]-[ferredoxin] + H2O = (2E)-4-hydroxy-3-methylbut-2-enyl diphosphate + 2 reduced [2Fe-2S]-[ferredoxin] + 2 H(+) [RHEA:24825]
  isopentenyl diphosphate + 2 oxidized [2Fe-2S]-[ferredoxin] + H2O = (2E)-4-hydroxy-3-methylbut-2-enyl diphosphate + 2 reduced [2Fe-2S]-[ferredoxin] + 2 H(+) [RHEA:24488]
